A KEGG organism pathway
Organism: Pseudarthrobacter defluvii (Prokaryotes > Bacteria > Actinomycetota > Pseudarthrobacter)
Projected from a reference pathway through KEGG orthologs, so not all of it need apply to this organism.
Only part of this genome's gene assignments is listed here.

Genes
* cysE (JCQ34_11050): serine O-acetyltransferase [K00640; EC 2.3.1.30]
* JCQ34_11820: undecaprenyl/decaprenyl-phosphate alpha-N-acetylglucosaminyl 1-phosphate transferase [K02851; EC 2.7.8.33, 2.7.8.35]

This pathway is Exopolysaccharide biosynthesis - Pseudarthrobacter defluvii.
KEGG pathway pdel00543
Class: Metabolism > Glycan biosynthesis and metabolism
